Organism: Enterocloster bolteae ATCC BAA-613, genome GCF_002234575.2 (Clostridia); 5 of 37 orthologous groups of one pathway present.

- SctL, Flagellar biosynthesis/Type III secretion system stator protein FliH/YscL/OrgB/HrpE, SctL family (COG1317): CGC65_RS02010 (WP_002566289.1, 268 aa)
- SctN, Flagellar biosynthesis/Type III secretion system ATPase FliI/YscN/InvC/EscN, SctN family (COG1157): CGC65_RS02015 (WP_002566288.1, 434 aa)
- SctQ, Flagellar biosynthesis/Type III secretion system protein FliN/YscQ/SpaO/HrcQ, SctQ family (COG1886): CGC65_RS02055 (WP_002566280.1, 368 aa), CGC65_RS02190 (WP_002566253.1, 323 aa)
- YlqH, Type III secretion system substrate exporter, FlhB-like (COG2257): CGC65_RS02090 (WP_002566273.1, 130 aa)
- YopM, Type III secretion system effector YopM, contains leucine-rich repeats (COG4886): CGC65_RS31520 (WP_002568335.1, 659 aa)
Not found in this genome: FlgN (COG3418), MltE (COG0741), LcrH (COG6021), LcrQ (COG6030), SctA (COG6009), SctB (COG6010), SctD (COG6011), SctE (COG5613), SctF (COG6012), SctG (COG3126), SctI (COG6013), SctJ (COG4669), SctK (COG6014), SctO (COG6015), SctP (COG6016), SctR (COG4790), SctS (COG4794), SctT (COG4791), SctU (COG4792), SctV (COG4789), SctW (COG6017), SycN (COG6023), TyeA (COG6024), YopE (COG6025), YopH (COG5599), YopP (COG6026), YopR (COG6028), YopT (COG6029), YscB (COG6020), YscE (COG6019), YscG (COG6018), YscX (COG6022)

Pathway or system: Type III secretion system.
